Organism: Flavobacterium cutihirudinis. Proteins placed by automatic annotation (unreviewed entries).

Member: D-alanine--D-alanine ligase (EC 6.3.2.4). Genes: ddl (BD847_0550, A0A3D9G079)
  2 D-alanine + ATP = D-alanyl-D-alanine + ADP + phosphate + H(+) [RHEA:11224]
Member: UDP-N-acetylmuramate dehydrogenase (EC 1.3.1.98). Genes: murB (BD847_3777, A0A3D9FKF6)
  UDP-N-acetyl-alpha-D-muramate + NADP(+) = UDP-N-acetyl-3-O-(1-carboxyvinyl)-alpha-D-glucosamine + NADPH + H(+) [RHEA:12248]
Member: glutamate racemase (EC 5.1.1.3). Genes: murI (BD847_3432, A0A3D9FQC8)
  L-glutamate = D-glutamate [RHEA:12813]
Member: UDP-N-acetylmuramoyl-L-alanine--D-glutamate ligase (EC 6.3.2.9). Genes: murD (BD847_3555, A0A3D9FQR8)
  UDP-N-acetyl-alpha-D-muramoyl-L-alanine + D-glutamate + ATP = UDP-N-acetyl-alpha-D-muramoyl-L-alanyl-D-glutamate + ADP + phosphate + H(+) [RHEA:16429]
Member: UDP-N-acetylglucosamine 1-carboxyvinyltransferase (EC 2.5.1.7). Genes: murA (BD847_4235, A0A3D9FJP8)
  phosphoenolpyruvate + UDP-N-acetyl-alpha-D-glucosamine = UDP-N-acetyl-3-O-(1-carboxyvinyl)-alpha-D-glucosamine + phosphate [RHEA:18681]
Member: UDP-N-acetylmuramate--L-alanine ligase (EC 6.3.2.8). Genes: murC (BD847_3558, A0A3D9FNS4)
  UDP-N-acetyl-alpha-D-muramate + L-alanine + ATP = UDP-N-acetyl-alpha-D-muramoyl-L-alanine + ADP + phosphate + H(+) [RHEA:23372]
Member: UDP-N-acetylmuramoyl-L-alanyl-D-glutamate--2,6-diaminopimelate ligase (EC 6.3.2.13). Genes: murE (BD847_3553, A0A3D9FNS0)
  UDP-N-acetyl-alpha-D-muramoyl-L-alanyl-D-glutamate + meso-2,6-diaminopimelate + ATP = UDP-N-acetyl-alpha-D-muramoyl-L-alanyl-gamma-D-glutamyl-meso-2,6-diaminopimelate + ADP + phosphate + H(+) [RHEA:23676]
Member: peptidoglycan glycosyltransferase (EC 2.4.99.28). Genes: mtgA (BD847_1324, A0A3D9FWW4)
  [GlcNAc-(1->4)-Mur2Ac(oyl-L-Ala-gamma-D-Glu-L-Lys-D-Ala-D-Ala)](n)-di-trans,octa-cis-undecaprenyl diphosphate + beta-D-GlcNAc-(1->4)-Mur2Ac(oyl-L-Ala-gamma-D-Glu-L-Lys-D-Ala-D-Ala)-di-trans,octa-cis-undecaprenyl diphosphate = [GlcNAc-(1->4)-Mur2Ac(oyl-L-Ala-gamma-D-Glu-L-Lys-D-Ala-D-Ala)](n+1)-di-trans,octa-cis-undecaprenyl diphosphate + di-trans,octa-cis-undecaprenyl diphosphate + H(+) [RHEA:23708]
Member: UDP-N-acetylmuramoyl-tripeptide--D-alanyl-D-alanine ligase (EC 6.3.2.10). Genes: murF (BD847_2199, A0A3D9FXF0)
  D-alanyl-D-alanine + UDP-N-acetyl-alpha-D-muramoyl-L-alanyl-gamma-D-glutamyl-meso-2,6-diaminopimelate + ATP = UDP-N-acetyl-alpha-D-muramoyl-L-alanyl-gamma-D-glutamyl-meso-2,6-diaminopimeloyl-D-alanyl-D-alanine + ADP + phosphate + H(+) [RHEA:28374]
Member: phospho-N-acetylmuramoyl-pentapeptide-transferase (EC 2.7.8.13). Genes: mraY (BD847_3554, A0A3D9FNU5)
  UDP-N-acetyl-alpha-D-muramoyl-L-alanyl-gamma-D-glutamyl-meso-2,6-diaminopimeloyl-D-alanyl-D-alanine + di-trans,octa-cis-undecaprenyl phosphate = di-trans,octa-cis-undecaprenyl diphospho-N-acetyl-alpha-D-muramoyl-L-alanyl-D-glutamyl-meso-2,6-diaminopimeloyl-D-alanyl-D-alanine + UMP [RHEA:28386]
Member: undecaprenyldiphospho-muramoylpentapeptide beta-N-acetylglucosaminyltransferase (EC 2.4.1.227). Genes: murG (BD847_3557, A0A3D9FP24)
  di-trans,octa-cis-undecaprenyl diphospho-N-acetyl-alpha-D-muramoyl-L-alanyl-D-glutamyl-meso-2,6-diaminopimeloyl-D-alanyl-D-alanine + UDP-N-acetyl-alpha-D-glucosamine = di-trans,octa-cis-undecaprenyl diphospho-[N-acetyl-alpha-D-glucosaminyl-(1->4)]-N-acetyl-alpha-D-muramoyl-L-alanyl-D-glutamyl-meso-2,6-diaminopimeloyl-D-alanyl-D-alanine + UDP + H(+) [RHEA:31227]
Other members. Genes: BD847_3514 (A0A3D9FP59), BD847_2761 (A0A3D9FT16), BD847_2892 (A0A3D9FTJ1), BD847_0166 (A0A3D9FZ53), BD847_0264 (A0A3D9FZE9)

Pathway: peptidoglycan biosynthesis (cell wall biogenesis) in Flavobacterium cutihirudinis.
